Lipoprotein biosynthesis (diacylglyceryl transfer) in Paenibacillus wynnii

Class: Protein modification. Proteins placed by automatic annotation (unreviewed entries).

Member: phosphatidylglycerol--prolipoprotein diacylglyceryl transferase (EC 2.5.1.145). Genes: lgt (PWYN_11310, A0A098MBD9)
  L-cysteinyl-[prolipoprotein] + a 1,2-diacyl-sn-glycero-3-phospho-(1'-sn-glycerol) = an S-1,2-diacyl-sn-glyceryl-L-cysteinyl-[prolipoprotein] + sn-glycerol 1-phosphate + H(+) [RHEA:56712]
